Glycolysis in Amphritea balenae

Class: Carbohydrate degradation. Proteins placed by automatic annotation (unreviewed entries).

Sub-pathway: D-glyceraldehyde 3-phosphate and glycerone phosphate from D-glucose
Step 2 of 4: glucose-6-phosphate isomerase (EC 5.3.1.9). Genes: pgi (EHS89_08130, A0A3P1SVJ1)
  alpha-D-glucose 6-phosphate = beta-D-fructose 6-phosphate [RHEA:11816]
Step 3 of 4: 6-phosphofructokinase (EC 2.7.1.11). Genes: pfkA (EHS89_16815, A0A3P1SN06)
  beta-D-fructose 6-phosphate + ATP = beta-D-fructose 1,6-bisphosphate + ADP + H(+) [RHEA:16109]
Step 4 of 4: fructose-bisphosphate aldolase (EC 4.1.2.13). Genes: EHS89_18505 (A0A3P1SIV1)
  beta-D-fructose 1,6-bisphosphate = D-glyceraldehyde 3-phosphate + dihydroxyacetone phosphate [RHEA:14729]

Sub-pathway: D-glyceraldehyde 3-phosphate from glycerone phosphate
Step 1 of 1: triose-phosphate isomerase (EC 5.3.1.1). Genes: tpiA (EHS89_19475, A0A3P1SKU7), tpiA (EHS89_03605, A0A3P1SWP3)
  D-glyceraldehyde 3-phosphate = dihydroxyacetone phosphate [RHEA:18585]

Sub-pathway: pyruvate from D-glyceraldehyde 3-phosphate
Step 2 of 5: phosphoglycerate kinase (EC 2.7.2.3). Genes: pgk (EHS89_18500, A0A3P1SLP8)
  (2R)-3-phosphoglycerate + ATP = (2R)-3-phospho-glyceroyl phosphate + ADP [RHEA:14801]
Step 3 of 5: phosphoglycerate mutase (2,3-diphosphoglycerate-dependent) (EC 5.4.2.11); phosphoglycerate mutase (2,3-diphosphoglycerate-independent) (EC 5.4.2.12). Genes: gpmI (EHS89_16955, A0A3P1SLP6)
  (2R)-2-phosphoglycerate = (2R)-3-phosphoglycerate [RHEA:15901]
Step 4 of 5: phosphopyruvate hydratase (EC 4.2.1.11). Genes: eno (EHS89_13680, A0A3P1SNE9), eno (EHS89_03600, A0A3P1SWT1)
  (2R)-2-phosphoglycerate = phosphoenolpyruvate + H2O [RHEA:10164]
Step 5 of 5: pyruvate kinase (EC 2.7.1.40). Genes: pyk (EHS89_20715, A0A3P1SK44), pyk (EHS89_03590, A0A3P1SX09), pyk (EHS89_03780, A0A3P1SYR0)
  pyruvate + ATP = phosphoenolpyruvate + ADP + H(+) [RHEA:18157]
